RNA polymerase - Tunicatimonas pelagia
KEGG pathway tpel03020
Organism: Tunicatimonas pelagia (Prokaryotes > Bacteria > Bacteroidota > Tunicatimonas)
Projected from a reference pathway through KEGG orthologs, so not all of it need apply to this organism.
Class: Genetic Information Processing > Transcription

Genes:
  rpoB (P0M28_24745): DNA-directed RNA polymerase subunit beta [K03043; EC 2.7.7.6]
  rpoC (P0M28_24750): DNA-directed RNA polymerase subunit beta' [K03046; EC 2.7.7.6]
  P0M28_24910: DNA-directed RNA polymerase subunit alpha [K03040; EC 2.7.7.6]
